Pathway: Terpenoid backbone biosynthesis - Ferriphaselus amnicola
KEGG pathway fam00900
Organism: Ferriphaselus amnicola (Prokaryotes > Bacteria > Betaproteobacteria > Ferriphaselus)
Projected from a reference pathway through KEGG orthologs, so not all of it need apply to this organism.
Only part of this genome's gene assignments is listed here.
Class: Metabolism > Metabolism of terpenoids and polyketides

Terpenoids, also known as isoprenoids, are a large class of natural products consisting of isoprene (C5) units. There are two biosynthetic pathways, the mevalonate pathway and the non-mevalonate pathway or the MEP/DOXP pathway, for the terpenoid building blocks: isopentenyl diphosphate (IPP) and dimethylallyl diphosphate (DMAPP). The action of prenyltransferases then generates higher-order building blocks: geranyl diphosphate (GPP), farsenyl diphosphate (FPP), and geranylgeranyl diphosphate (GGPP), which are the precursors of monoterpenoids (C10), sesquiterpenoids (C15), and diterpenoids (C20), respectively. Condensation of these building blocks gives rise to the precursors of sterols (C30) and carotenoids (C40). The MEP/DOXP pathway is absent in higher animals and fungi, but in green plants the MEP/DOXP and mevalonate pathways co-exist in separate cellular compartments. The MEP/DOXP pathway, operating in the plastids, is responsible for the formation of essential oil monoterpenes and linalyl acetate, some sesquiterpenes, diterpenes, and carotenoids and phytol. The mevalonate pathway, operating in the cytosol, gives rise to triterpenes, sterols, and most sesquiterpenes.

Reactions
  2-C-Methyl-D-erythritol 4-phosphate => 4-(Cytidine 5'-diphospho)-2-C-methyl-D-erythritol. 2-C-Methyl-D-erythritol 4-phosphate + CTP <=> 4-(Cytidine 5'-diphospho)-2-C-methyl-D-erythritol + Diphosphate (R05633, EC 2.7.7.60). Catalysed by 2-C-methyl-D-erythritol 4-phosphate cytidylyltransferase: OYT1_ch2690.
  trans,trans-Farnesyl diphosphate => di-trans,poly-cis-Undecaprenyl diphosphate. trans,trans-Farnesyl diphosphate + 8 Isopentenyl diphosphate <=> di-trans,poly-cis-Undecaprenyl diphosphate + 8 Diphosphate (R06447, EC 2.5.1.31). Catalysed by undecaprenyl diphosphate synthase: OYT1_ch0358.
